Organism: Lotus japonicus
Source: MapMan bin assignment (MapMan store resource 543)

Methylcrotonoyl-CoA carboxylase heterodimer (2):
lotjagi4g1v0075200, lotjagi5g1v0170200

Hydroxymethylglutaryl-CoA lyase (2):
lotjagi6g1v0177500, lotjagi1g1v0661300

Methylglutaconyl-CoA hydratase (1):
lotjagi4g1v0198900

MapMan bin: Amino acid metabolism > amino acid degradation > branched-chain amino acids > leucine
Identifier: 4.6.7.5
Parent bin: Amino acid metabolism > amino acid degradation > branched-chain amino acids
Child terms with annotated genes: Amino acid metabolism > amino acid degradation > branched-chain amino acids > leucine > methylcrotonoyl-CoA carboxylase heterodimer (2); Amino acid metabolism > amino acid degradation > branched-chain amino acids > leucine > hydroxymethylglutaryl-CoA lyase (2); Amino acid metabolism > amino acid degradation > branched-chain amino acids > leucine > methylglutaconyl-CoA hydratase (1)
